# Protein homeostasis > ubiquitin-proteasome system > membrane-associated protein degradation > chloroplast-associated protein degradation (CHLORAD) > E3 ubiquitin protein ligase (SP1)

Organism: Brassica napus
Source: MapMan bin assignment (PLAZA 5.0)

Genes assigned to this bin (5):
C09p16810 A09p13990 A04p00330 A09p54880 C04p30150

Identifier: 19.2.4.3.1
Parent bin: Protein homeostasis > ubiquitin-proteasome system > membrane-associated protein degradation > chloroplast-associated protein degradation (CHLORAD)
